Glycine biosynthesis in Pseudochrobactrum asaccharolyticum

Class: Amino-acid biosynthesis. Proteins placed by automatic annotation (unreviewed entries).

Sub-pathway: glycine from L-serine
Step 1 of 1: glycine hydroxymethyltransferase (EC 2.1.2.1). Genes: glyA (DFR47_101508, A0A366E9Y5)
  (6R)-5,10-methylene-5,6,7,8-tetrahydrofolate + glycine + H2O = (6S)-5,6,7,8-tetrahydrofolate + L-serine [RHEA:15481]
